Organism: Hydrogenoanaerobacterium saccharovorans. Proteins placed by automatic annotation (unreviewed entries).

Sub-pathway: S-adenosylmethioninamine from S-adenosyl-L-methionine
Step 1 of 1: adenosylmethionine decarboxylase (EC 4.1.1.50). Genes: speD (SAMN05216180_1355, A0A1H8AIA5)
  S-adenosyl-L-methionine + H(+) = S-adenosyl 3-(methylsulfanyl)propylamine + CO2 [RHEA:15981]

Pathway: S-adenosylmethioninamine biosynthesis (amine and polyamine biosynthesis) in Hydrogenoanaerobacterium saccharovorans.
